Carbohydrate-active enzymes of one genome, by CAZy family (locus or protein name [GenBank protein]).
Glycoside Hydrolases (GH) in 238 proteins; GlycosylTransferases (GT) in 98 proteins; Polysaccharide Lyases (PL) in 5 proteins; Carbohydrate Esterases (CE) in 33 proteins; Auxiliary Activitys (AA) in 55 proteins; Carbohydrate-Binding Modules (CBM) in 66 proteins

GH1
  sscle_01g007050 [APA05935.1]
  sscle_06g053450 [APA10575.1]
  sscle_14g102160 [APA15446.1]
GH2
  sscle_05g045850 [APA09815.1]
  sscle_12g091670 (fragment) [APA14397.1]
GH3
  sscle_03g022640 [APA07494.1]
  sscle_03g030980 [APA08328.1]
  sscle_02g012480 [APA06478.1]
  sscle_01g008460 [APA06076.1]
  sscle_08g066260 [APA11856.1]
  sscle_14g101370 [APA15367.1]
  sscle_06g051350 [APA10365.1]
  sscle_05g043280 [APA09558.1]
  sscle_10g079370 [APA13167.1]
  sscle_06g051500 [APA10380.1]
  sscle_08g063580 [APA11588.1]
  sscle_15g105550 [APA15785.1]
GH3+CBM1
  sscle_11g082920 [APA13522.1]
GH5
  sscle_01g007890 [APA06019.1]
  sscle_01g002110 [APA05441.1]
  sscle_03g026960 [APA07926.1]
  sscle_10g080400 [APA13270.1]
  sscle_15g105560 [APA15786.1]
  sscle_15g104100 [APA15640.1]
  sscle_10g075470 [APA12777.1]
  sscle_05g045320 [APA09762.1]
  sscle_14g099920 [APA15222.1]
  sscle_12g090890 [APA14319.1]
  sscle_05g047370 [APA09967.1]
GH7
  sscle_14g101360 [APA15366.1]
GH7+CBM1
  sscle_04g033820 [APA08612.1]
  sscle_08g063000 [APA11530.1]
GH10+CBM1
  sscle_05g041650 [APA09395.1]
GH11
  sscle_11g083680 [APA13598.1]
  sscle_16g107660 [APA15996.1]
GH11+CBM1
  sscle_09g074790 [APA12709.1]
GH12
  sscle_03g026590 [APA07889.1]
  sscle_15g104530 [APA15683.1]
  sscle_09g069440 [APA12174.1]
  sscle_15g106400 [APA15870.1]
GH12+CBM1
  sscle_04g034060 [APA08636.1]
GH13
  sscle_01g006130 [APA05843.1]
  sscle_03g028610 [APA08091.1]
  sscle_16g107710 [APA16001.1]
  sscle_07g056970 [APA10927.1]
  sscle_12g088410 [APA14071.1]
  sscle_15g102910 [APA15521.1]
  sscle_09g069180 [APA12148.1]
GH13+GH133
  sscle_02g012810 [APA06511.1]
GH13+GT5
  sscle_07g056980 [APA10928.1]
GH15
  sscle_01g002240 [APA05454.1]
  sscle_10g074960 [APA12726.1]
GH15+CBM20
  sscle_10g080270 [APA13257.1]
  sscle_09g071270 [APA12357.1]
GH16
  sscle_03g023400 [APA07570.1]
  sscle_02g016350 [APA06865.1]
  sscle_03g030620 [APA08292.1]
  sscle_01g008990 [APA06129.1]
  sscle_01g003370 [APA05567.1]
  sscle_01g001430 [APA05373.1]
  sscle_01g008530 [APA06083.1]
  sscle_01g003420 [APA05572.1]
  sscle_11g084370 [APA13667.1]
  sscle_08g064310 [APA11661.1]
  sscle_05g046250 [APA09855.1]
  sscle_12g090020 [APA14232.1]
  sscle_07g058990 [APA11129.1]
  sscle_10g076010 [APA12831.1]
  sscle_13g092520 [APA14482.1]
  sscle_10g080790 [APA13309.1]
  sscle_07g060400 [APA11270.1]
  sscle_14g102070 [APA15437.1]
GH17
  sscle_02g011800 [APA06410.1]
  sscle_03g026840 [APA07914.1]
  sscle_02g018140 [APA07044.1]
  sscle_08g062240 [APA11454.1]
  sscle_12g089700 [APA14200.1]
  sscle_07g055380 [APA10768.1]
GH18
  sscle_01g008280 [APA06058.1]
  sscle_02g020660 [APA07296.1]
  sscle_05g046410 [APA09871.1]
  sscle_11g081560 [APA13386.1]
  sscle_07g056720 [APA10902.1]
  sscle_07g062010 [APA11431.1]
  sscle_12g086860 [APA13916.1]
GH18+CBM1
  sscle_14g098850 [APA15115.1]
  sscle_12g087520 [APA13982.1]
GH20
  sscle_01g003330 [APA05563.1]
GH25
  sscle_01g004400 [APA05670.1]
GH26
  sscle_03g026500 [APA07880.1]
GH27
  sscle_03g025620 [APA07792.1]
  sscle_01g005950 [APA05825.1]
GH27+CBMnc
  sscle_02g015110 [APA06741.1]
  sscle_07g056960 [APA10926.1]
GH28
  sscle_03g022740 [APA07504.1]
  sscle_02g015920 [APA06822.1]
  sscle_02g018610 [APA07091.1]
  sscle_02g018820 [APA07112.1]
  sscle_16g108170 [APA16047.1]
  sscle_06g052290 [APA10459.1]
  sscle_05g046840 [APA09914.1]
  sscle_04g034310 [APA08661.1]
  sscle_07g055890 [APA10819.1]
  sscle_05g040500 [APA09280.1]
  sscle_09g070580 [APA12288.1]
  sscle_10g078830 [APA13113.1]
  sscle_05g043770 [APA09607.1]
  sscle_12g088720 [APA14102.1]
  sscle_10g075640 [APA12794.1]
  sscle_11g085640 [APA13794.1]
  sscle_04g035440 [APA08774.1]
GH31
  sscle_01g006930 [APA05923.1]
  sscle_03g022770 [APA07507.1]
  sscle_01g011550 [APA06385.1]
  sscle_15g105540 [APA15784.1]
  sscle_06g049990 [APA10229.1]
  sscle_10g074850 [APA12715.1]
GH32
  sscle_06g051200 [APA10350.1]
GH35
  sscle_01g007810 [APA06011.1]
  sscle_09g074570 [APA12687.1]
  sscle_04g037140 [APA08944.1]
  sscle_09g069470 [APA12177.1]
GH36
  sscle_04g035750 [APA08805.1]
  sscle_04g035850 [APA08815.1]
GH37
  sscle_08g063190 [APA11549.1]
GH38
  sscle_02g019080 [APA07138.1]
GH43
  sscle_01g005680 [APA05798.1]
  sscle_12g090430 [APA14273.1]
  sscle_06g048730 (fragment) [APA10103.1]
GH43+CBM35
  sscle_04g035910 [APA08821.1]
GH43+CBM91
  sscle_02g018620 [APA07092.1]
GH45
  sscle_10g080690 [APA13299.1]
GH45+CBM1
  cellulose endo-β-1,4-glucosidase (sscle_01g005720) [APA05802.1]
GH47
  sscle_02g016530 [APA06883.1]
  sscle_01g000480 [APA05278.1]
  sscle_02g016230 [APA06853.1]
  sscle_15g105760 [APA15806.1]
  sscle_05g048390 [APA10069.1]
  sscle_04g040090 [APA09239.1]
  sscle_11g082310 [APA13461.1]
  sscle_14g101970 [APA15427.1]
GH51
  sscle_03g023350 [APA07565.1]
  sscle_07g055410 [APA10771.1]
GH53
  sscle_01g010480 [APA06278.1]
  sscle_07g061080 [APA11338.1]
GH54+CBM42
  sscle_04g034810 [APA08711.1]
GH55
  sscle_01g010410 [APA06271.1]
  sscle_01g002030 [APA05433.1]
  sscle_06g049520 [APA10182.1]
  sscle_15g106690 [APA15899.1]
GH63
  sscle_14g099160 [APA15146.1]
GH64
  sscle_04g037210 [APA08951.1]
  sscle_05g042680 [APA09498.1]
GH65
  sscle_13g094300 (fragment) [APA14660.1]
  sscle_13g094290 (fragment) [APA14659.1]
GH65+CBMnc
  sscle_08g064830 [APA11713.1]
GH71
  sscle_03g026460 (fragment) [APA07876.1]
  sscle_02g019170 [APA07147.1]
  sscle_04g033920 (fragment) [APA08622.1]
  sscle_12g091640 [APA14394.1]
  sscle_05g047280 [APA09958.1]
GH71+CBM24+CBM24
  sscle_01g002060 [APA05436.1]
GH71+CBM24+CBM24+CBM24
  sscle_14g102130 [APA15443.1]
  sscle_04g033910 (fragment) [APA08621.1]
  sscle_05g048150 (fragment) [APA10045.1]
GH71+CBM24+CBM24+CBM24+CBM24
  sscle_01g008450 [APA06075.1]
GH72
  sscle_01g010330 [APA06263.1]
  sscle_11g085560 [APA13786.1]
  sscle_16g109520 [APA16182.1]
  sscle_05g042520 [APA09482.1]
  sscle_04g034070 [APA08637.1]
GH72+CBM43
  sscle_12g089730 [APA14203.1]
GH76
  sscle_01g008510 (fragment) [APA06081.1]
  sscle_02g011730 [APA06403.1]
  sscle_04g036390 [APA08869.1]
  sscle_08g064250 [APA11655.1]
  sscle_04g035070 [APA08737.1]
  sscle_07g061030 [APA11333.1]
  sscle_11g085370 [APA13767.1]
  sscle_09g069260 [APA12156.1]
  sscle_12g090690 [APA14299.1]
  sscle_08g062230 [APA11453.1]
GH78
  sscle_02g022090 [APA07439.1]
  sscle_02g016000 [APA06830.1]
  sscle_15g103150 [APA15545.1]
  sscle_04g039540 [APA09184.1]
GH79
  sscle_04g035880 [APA08818.1]
  sscle_04g035930 [APA08823.1]
GH81
  sscle_03g028060 [APA08036.1]
GH89
  sscle_15g105280 [APA15758.1]
GH92
  sscle_01g009600 [APA06190.1]
  sscle_01g004220 [APA05652.1]
  sscle_03g026560 [APA07886.1]
  sscle_02g018660 [APA07096.1]
  sscle_15g106590 [APA15889.1]
GH93
  sscle_12g091110 [APA14341.1]
GH95
  sscle_07g060690 [APA11299.1]
GH105
  sscle_01g002020 [APA05432.1]
GH106
  sscle_02g015860 (fragment) [APA06816.1]
  sscle_02g015870 (fragment) [APA06817.1]
  sscle_02g015850 (fragment) [APA06815.1]
GH114
  sscle_02g016500 [APA06880.1]
  SS1G_04475 [EDO01999.1]
GH115
  sscle_05g040680 [APA09298.1]
GH125
  sscle_02g019040 [APA07134.1]
  sscle_15g105240 (fragment) [APA15754.1]
  sscle_10g076100 [APA12840.1]
GH128
  sscle_02g011890 [APA06419.1]
  sscle_01g010160 [APA06246.1]
  sscle_10g079040 [APA13134.1]
GH131+CBM1
  sscle_08g063010 [APA11531.1]
GH132
  sscle_01g009800 [APA06210.1]
  sscle_04g040020 [APA09232.1]
GH135
  SS1G_04476 [EDO02000.1]
  sscle_02g015100 [APA06740.1]
  sscle_15g107090 [APA15939.1]
GH154
  sscle_14g101110 [APA15341.1]
GHnc
  sscle_03g026510 [APA07881.1]
  sscle_10g080000 [APA13230.1]
  sscle_05g046870 (fragment) [APA09917.1]
  sscle_09g071590 [APA12389.1]
  sscle_14g100430 [APA15273.1]
  sscle_08g066220 [APA11852.1]
  sscle_05g042790 (fragment) [APA09509.1]
  sscle_05g040880 [APA09318.1]
GT1
  sscle_01g003110 [APA05541.1]
  sscle_04g039470 [APA09177.1]
  sscle_15g103340 [APA15564.1]
  sscle_05g046370 [APA09867.1]
  sscle_15g106380 [APA15868.1]
  sscle_09g069840 [APA12214.1]
  sscle_08g062730 [APA11503.1]
  sscle_07g056050 [APA10835.1]
  sscle_09g072330 (fragment) [APA12463.1]
  sscle_11g081870 [APA13417.1]
GT2
  sscle_02g018150 [APA07045.1]
  sscle_01g005200 [APA05750.1]
  sscle_03g022200 (fragment) [APA07450.1]
  sscle_03g022190 (fragment) [APA07449.1]
  sscle_02g021140 [APA07344.1]
  sscle_10g079750 [APA13205.1]
  sscle_05g044450 [APA09675.1]
  sscle_05g042800 [APA09510.1]
  sscle_13g095560 [APA14786.1]
  sscle_04g036500 [APA08880.1]
  sscle_10g075870 [APA12817.1]
  sscle_08g063100 [APA11540.1]
  sscle_05g042830 [APA09513.1]
  sscle_10g079760 [APA13206.1]
  sscle_09g069420 [APA12172.1]
  sscle_09g072930 [APA12523.1]
GT3
  sscle_11g083120 [APA13542.1]
GT4
  sscle_02g016520 [APA06882.1]
  sscle_16g107530 [APA15983.1]
  sscle_09g068740 [APA12104.1]
  sscle_04g034900 [APA08720.1]
GT8
  sscle_03g029710 [APA08201.1]
  sscle_01g008320 [APA06062.1]
  sscle_03g023640 [APA07594.1]
  sscle_06g050150 [APA10245.1]
  sscle_11g086390 [APA13869.1]
  sscle_06g051080 [APA10338.1]
GT15
  sscle_01g006440 [APA05874.1]
  sscle_07g059950 [APA11225.1]
  sscle_04g038340 [APA09064.1]
  sscle_09g074550 [APA12685.1]
GT17
  sscle_01g009000 [APA06130.1]
  sscle_04g035970 [APA08827.1]
GT20
  sscle_02g012650 [APA06495.1]
  sscle_12g091070 [APA14337.1]
  sscle_12g087570 [APA13987.1]
GT21
  sscle_01g008190 [APA06049.1]
GT22
  sscle_01g009350 [APA06165.1]
  sscle_03g026240 [APA07854.1]
  sscle_01g003220 [APA05552.1]
  sscle_12g087400 [APA13970.1]
GT24
  sscle_12g088170 [APA14047.1]
GT31
  sscle_02g018760 [APA07106.1]
  sscle_09g068820 [APA12112.1]
  sscle_13g093560 [APA14586.1]
  sscle_16g107480 (fragment) [APA15978.1]
GT32
  sscle_03g027160 [APA07946.1]
  sscle_08g067620 [APA11992.1]
  sscle_07g058700 [APA11100.1]
  sscle_05g040710 [APA09301.1]
GT33
  sscle_04g038740 [APA09104.1]
GT34
  sscle_01g008920 [APA06122.1]
  sscle_16g109670 [APA16197.1]
GT35
  sscle_11g084830 [APA13713.1]
GT39
  sscle_02g020070 [APA07237.1]
  sscle_01g005700 [APA05800.1]
  sscle_11g084660 [APA13696.1]
GT41
  sscle_06g054440 [APA10674.1]
GT48
  sscle_12g089720 [APA14202.1]
GT50
  sscle_02g014820 [APA06712.1]
GT57
  sscle_14g097670 [APA14997.1]
  sscle_11g083590 [APA13589.1]
GT58
  sscle_10g079020 [APA13132.1]
GT59
  sscle_11g086310 [APA13861.1]
GT62
  sscle_04g037310 [APA08961.1]
  sscle_09g071570 [APA12387.1]
  sscle_10g077560 [APA12986.1]
GT66
  sscle_01g005490 [APA05779.1]
GT69
  sscle_01g004480 (fragment) [APA05678.1]
  sscle_14g098830 [APA15113.1]
GT71
  sscle_04g037290 [APA08959.1]
  sscle_11g082500 [APA13480.1]
GT76
  sscle_03g029310 [APA08161.1]
GT90
  sscle_03g029890 [APA08219.1]
  sscle_12g087080 [APA13938.1]
  sscle_07g055770 [APA10807.1]
GTnc
  sscle_02g019800 [APA07210.1]
  sscle_08g063170 [APA11547.1]
  sscle_11g081940 [APA13424.1]
  sscle_08g064320 [APA11662.1]
  sscle_15g106720 [APA15902.1]
  sscle_08g067750 [APA12005.1]
  sscle_05g046270 [APA09857.1]
  sscle_05g046260 [APA09856.1]
  sscle_15g103840 [APA15614.1]
  sscle_05g044430 [APA09673.1]
  sscle_10g076020 [APA12832.1]
PL1
  sscle_03g028700 [APA08100.1]
  sscle_03g030140 [APA08244.1]
  sscle_11g082170 [APA13447.1]
  sscle_16g107500 [APA15980.1]
PL7
  sscle_01g009200 [APA06150.1]
CE1
  sscle_11g082440 (fragment) [APA13474.1]
  sscle_15g105580 [APA15788.1]
CE4
  sscle_02g015500 [APA06780.1]
CE5
  sscle_01g001500 [APA05380.1]
  sscle_01g005260 [APA05756.1]
  sscle_02g013440 [APA06574.1]
  sscle_02g011950 [APA06425.1]
  sscle_11g084380 [APA13668.1]
  sscle_15g102320 [APA15462.1]
  sscle_04g036990 [APA08929.1]
CE5+CBM1
  sscle_11g080920 [APA13322.1]
CE8
  sscle_03g027970 [APA08027.1]
  sscle_03g026860 [APA07916.1]
  sscle_02g015930 [APA06823.1]
  sscle_07g057800 [APA11010.1]
  sscle_16g108160 [APA16046.1]
CE9
  sscle_02g012490 [APA06479.1]
  sscle_16g111060 [APA16336.1]
CE12
  sscle_02g019490 [APA07179.1]
  sscle_05g040420 [APA09272.1]
  sscle_12g089930 [APA14223.1]
CE15+CBM1
  sscle_02g013030 (fragment) [APA06533.1]
CE16
  sscle_02g015580 [APA06788.1]
  sscle_01g004820 [APA05712.1]
  sscle_04g036610 [APA08891.1]
CEnc
  sscle_08g064500 [APA11680.1]
  sscle_08g066710 [APA11901.1]
  sscle_16g110430 [APA16273.1]
AA1
  sscle_02g018680 [APA07098.1]
  sscle_01g007350 [APA05965.1]
  sscle_02g021570 [APA07387.1]
  sscle_03g023030 [APA07533.1]
  sscle_11g084570 [APA13687.1]
  sscle_08g064260 [APA11656.1]
  sscle_13g092370 [APA14467.1]
  sscle_12g090390 [APA14269.1]
AA3
  sscle_01g005870 [APA05817.1]
  sscle_03g022960 (fragment) [APA07526.1]
  sscle_02g021420 [APA07372.1]
  sscle_03g024820 [APA07712.1]
  sscle_01g004550 [APA05685.1]
  sscle_02g011710 [APA06401.1]
  sscle_03g024060 [APA07636.1]
  sscle_08g064580 [APA11688.1]
  sscle_10g077190 [APA12949.1]
  sscle_05g041120 [APA09342.1]
  sscle_05g048070 [APA10037.1]
  sscle_10g078590 [APA13089.1]
  sscle_12g089950 [APA14225.1]
  sscle_06g054200 [APA10650.1]
  sscle_13g095570 (fragment) [APA14787.1]
  sscle_06g048860 [APA10116.1]
  sscle_09g068660 [APA12096.1]
  sscle_07g058740 [APA11104.1]
  sscle_05g041700 [APA09400.1]
  sscle_13g096870 [APA14917.1]
  sscle_16g111250 [APA16355.1]
AA4
  sscle_02g021040 [APA07334.1]
AA5
  sscle_08g064880 [APA11718.1]
  sscle_10g076000 [APA12830.1]
  sscle_08g064890 (fragment) [APA11719.1]
AA6
  sscle_04g039720 [APA09202.1]
AA7+CBM18
  sscle_05g041720 [APA09402.1]
AA8+AA3
  sscle_05g043590 [APA09589.1]
AA8+AA3+CBM1
  sscle_11g082770 [APA13507.1]
AA9
  sscle_01g005630 [APA05793.1]
  sscle_01g001690 [APA05399.1]
  sscle_08g068340 [APA12064.1]
  sscle_04g039100 [APA09140.1]
  sscle_05g040510 [APA09281.1]
  sscle_08g068360 [APA12066.1]
AA9+CBM1
  sscle_15g106390 [APA15869.1]
  sscle_11g084420 [APA13672.1]
AA9+CBM18
  sscle_10g077670 [APA12997.1]
AA11
  sscle_01g004270 [APA05657.1]
AA11+CBM18
  sscle_02g014090 [APA06639.1]
AA12
  sscle_02g015230 [APA06753.1]
AA13+CBM20
  sscle_15g105380 [APA15768.1]
AA16
  sscle_05g042890 [APA09519.1]
CBM1
  sscle_01g009340 [APA06164.1]
  sscle_11g085210 [APA13751.1]
CBM1+CE16
  sscle_04g039680 [APA09198.1]
CBM1+GH10
  sscle_03g026530 [APA07883.1]
CBM1+GH5
  sscle_03g024710 [APA07701.1]
  sscle_03g023660 [APA07596.1]
  sscle_07g056950 [APA10925.1]
CBM1+GH6
  sscle_03g023650 [APA07595.1]
CBM18+CBM18+CBM18+AA5
  sscle_04g035640 [APA08794.1]
CBM18+CBM18+CBM18+CBM1
  sscle_08g068200 [APA12050.1]
CBM18+CBM18+CBM18+CE4
  sscle_03g028500 [APA08080.1]
  sscle_13g095110 [APA14741.1]
CBM18+CBM18+GH18
  sscle_03g024470 [APA07677.1]
  sscle_08g066850 [APA11915.1]
  sscle_06g054170 [APA10647.1]
CBM18+CE4+CBM18+CBM18+CBM18
  sscle_03g025390 [APA07769.1]
CBM18+GH16
  sscle_04g035060 [APA08736.1]
CBM18+GH18
  sscle_03g025160 [APA07746.1]
CBM21
  sscle_13g092430 [APA14473.1]
CBM24+CBM24
  sscle_10g079340 [APA13164.1]
CBM32+AA5
  sscle_15g102370 [APA15467.1]
CBM48
  sscle_03g028900 [APA08120.1]
  sscle_09g071920 [APA12422.1]
CBM48+GH13
  sscle_11g083260 [APA13556.1]
CBM50
  sscle_11g084990 [APA13729.1]
CBM50+CBM18+GH18
  sscle_04g032140 [APA08444.1]
CBM50+CBM50
  sscle_08g066840 [APA11914.1]
CBM50+CBM50+CBM50
  sscle_03g024480 [APA07678.1]
  sscle_06g054140 [APA10644.1]
CBM63
  sscle_02g019600 [APA07190.1]
CBM87+CE18
  sscle_02g016510 [APA06881.1]

This is Sclerotinia sclerotiorum 1980 UF-70.